4-aminobutanoate degradation I

Organism: Zea mays B97
Source: MaizeGDB_E2P2_B97 E2P2 pathway table (computationally predicted pathway/genome database)

Steps:
1. 4-aminobutanoate + 2-oxoglutarate => succinate semialdehyde + L-glutamate (EC 2.6.1.19; GABATRANSAM-RXN)
   enzyme: 4-aminobutyrate--2-oxoglutarate transaminase, encoded by Zm00018ab072790, Zm00018ab177220, Zm00018ab200490, Zm00018ab242830, Zm00018ab242840, Zm00018ab451860
2. succinate semialdehyde + H2O + NAD+ => succinate + NADH + 2 H+ (EC 1.2.1.24; SUCCINATE-SEMIALDEHYDE-DEHYDROGENASE-RXN)
   enzyme: succinate-semialdehyde dehydrogenase (NAD(+)), encoded by Zm00018ab189230, Zm00018ab215070, Zm00018ab242510

Genes (9): Zm00018ab072790, Zm00018ab177220, Zm00018ab200490, Zm00018ab242830, Zm00018ab242840, Zm00018ab451860, Zm00018ab189230, Zm00018ab215070, Zm00018ab242510

Identifier: PWY-6535
Synonyms: γ-amino-butyrate shunt; GABA degradation; 4-aminobutyrate degradation I; 4-aminobutanoic acid degradation I
Pathway class: 4-Aminobutanoate Degradation
Linked pathways: 4-aminobutanoate -> putrescine degradation I -> putrescine degradation II; succinate -> TCA cycle I (prokaryotic)
Evidence in the reference record: experimental

Summary (from the reference record of this pathway):
General Background 4-aminobutanoate (GABA) is the major inhibitory neurotransmitter in the mammalian brain. Recent findings suggest that GABA has a role as a signal molecule in plants as well [PMID 15003233]. In animals and plants GABA is produced by the cytosolic enzyme glutamate decarboxylase. The most common path for GABA degradation involves transamination to succinate semialdehyde, followed by oxidation to succinate. Diiferent variants of both enzymes are known. The amino-group acceptor for the transamination can be either 2-oxoglutarate (e.g. in mammalian brain [PMID 13044808]) or pyruvate (e.g. in the plant Arabidopsis thaliana ler ). Different variants of the second enzyme, succinate semialdehyde dehydrogenase, were shown to possess different cofactor requirement, for either NAD+, NADP+, or NAD(P)+. The action of glutamate decarboxylase, γ-aminobutyrate aminotransferase and succinate semialdehyde dehydrogenase, combined, defines a short pathway known as the "GABA shunt", since it can channel glutamate into the TCA cycle I (prokaryotic), bypassing two steps of that cycle. While there is no evidence for a special role for GABA in bacteria, the capabillity to degrade it exists in many strains. GABA is present in the environment as a product of plant and animal tissue decay, and many bacteria can synthesize GABA as an intermediate in the degradation of putrescine (see putrescine degradation). The first indication for a bacterial pathway for GABA degradation was found in Pseudomonas fluorescens [PMID 13654294, 13654295]. While some organisms, like Pseudomonas fluorescens, can grow on GABA as the sole carbon and nitrogen source, others, such as Bacillus subtilis, can grow on it only as a nitrogen source [PMID 8951816, 12123465]. About This Pathway This variant of the pathway includes a 2-oxoglutarate-dependent 4-aminobutyrate transaminase and an NAD+-dependent dehydrogenase. This combination of enzymes has been documented in bacteria and animals and in some plants. The transaminase found in animals and bacteria utilizes 2-oxoglutarate (e.g. in mammalian brain [PMID 13044808]). While this form of enzyme appears to be a minor form in plants, studies of ripening tomatoes have shown that in this plant 2-oxoglutarate-dependent activity is significantly higher (4200 times) than pyruvate-dependent activity [PMID 18713763]. Regarding the hydrogenase, NAD-specific variant have been studied from many bacteria, fungi, plants and animals [PMID 6995433, 18713763, 3190233].
